Organism: Allobrachymonas denitrificans DSM 15123. Proteins placed by automatic annotation (unreviewed entries).

Sub-pathway: L-glutamate from L-proline
Step 2 of 2: L-glutamate gamma-semialdehyde dehydrogenase (EC 1.2.1.88); proline dehydrogenase (EC 1.5.5.2). Genes: SAMN02745977_01857 (A0A1H8IVL7)
  L-glutamate 5-semialdehyde + NAD(+) + H2O = L-glutamate + NADH + 2 H(+) [RHEA:30235]
  L-proline + a quinone = (S)-1-pyrroline-5-carboxylate + a quinol + H(+) [RHEA:23784]

Pathway: L-proline degradation into L-glutamate (amino-acid degradation) in Allobrachymonas denitrificans DSM 15123.
